# Glycine, serine and threonine metabolism - Mesobacillus jeotgali
KEGG pathway mjo00260
Organism: Mesobacillus jeotgali (Prokaryotes > Bacteria > Bacilli > Mesobacillus)
Projected from a reference pathway through KEGG orthologs, so not all of it need apply to this organism.
Class: Metabolism > Amino acid metabolism

[Threonine biosynthesis, aspartate => homoserine => threonine (module M00018, complete in this genome)]
(1) L-Aspartate => 4-Phospho-L-aspartate. ATP + L-Aspartate <=> ADP + 4-Phospho-L-aspartate (R00480, EC 2.7.2.4). Catalysed by aspartate kinase: dapG (FOF60_09020), FOF60_18300.
(2) 4-Phospho-L-aspartate => L-Aspartate 4-semialdehyde. L-Aspartate 4-semialdehyde + Orthophosphate + NADP+ <=> 4-Phospho-L-aspartate + NADPH + H+ (R02291, EC 1.2.1.11). Catalysed by aspartate-semialdehyde dehydrogenase: asd (FOF60_09015).
(3) L-Aspartate 4-semialdehyde <=> L-Homoserine. L-Homoserine + NAD+ <=> L-Aspartate 4-semialdehyde + NADH + H+ (R01773, EC 1.1.1.3). Catalysed by homoserine dehydrogenase: FOF60_20675. Alternatively: L-Homoserine + NADP+ <=> L-Aspartate 4-semialdehyde + NADPH + H+ (R01775, EC 1.1.1.3). Catalysed by homoserine dehydrogenase: FOF60_20675.
(4) L-Homoserine => O-Phospho-L-homoserine. ATP + L-Homoserine <=> ADP + O-Phospho-L-homoserine (R01771, EC 2.7.1.39). Catalysed by homoserine kinase: thrB (FOF60_20665).
(5) O-Phospho-L-homoserine => L-Threonine. O-Phospho-L-homoserine + H2O <=> L-Threonine + Orthophosphate (R01466, EC 4.2.3.1). Catalysed by threonine synthase: thrC (FOF60_20670).

[Glycine cleavage system (module M00621, complete in this genome)]
(1) Glycine + Lipoylprotein <=> [Protein]-S8-aminomethyldihydrolipoyllysine + CO2 (R03425, EC 1.4.4.2). Catalysed by glycine cleavage system P protein (glycine dehydrogenase) subunit 1: gcvPA (FOF60_16985); glycine cleavage system P protein (glycine dehydrogenase) subunit 2: gcvPB (FOF60_16980).
(2) [Protein]-S8-aminomethyldihydrolipoyllysine + Tetrahydrofolate <=> Dihydrolipoylprotein + 5,10-Methylenetetrahydrofolate + Ammonia (R04125, EC 2.1.2.10). Catalysed by glycine cleavage system T protein (aminomethyltransferase): gcvT (FOF60_16990).
(3) Dihydrolipoylprotein => Lipoylprotein. Dihydrolipoylprotein + NAD+ <=> Lipoylprotein + NADH + H+ (R03815, EC 1.8.1.4). Catalysed by dihydrolipoyl dehydrogenase: lpdA (FOF60_07900), lpdA (FOF60_16740).
(4) From the substrate of step 2: Glycine + Tetrahydrofolate => Ammonia + 5,10-Methylenetetrahydrofolate. Glycine + Tetrahydrofolate + NAD+ <=> 5,10-Methylenetetrahydrofolate + Ammonia + CO2 + NADH + H+ (R01221, EC 1.4.1.27). Catalysed by glycine cleavage system P protein (glycine dehydrogenase) subunit 1: gcvPA; glycine cleavage system P protein (glycine dehydrogenase) subunit 2: gcvPB; dihydrolipoyl dehydrogenase: lpdA; glycine cleavage system T protein (aminomethyltransferase): gcvT; glycine cleavage system H protein: gcvH (FOF60_20860).

[Serine biosynthesis, glycerate-3P => serine (module M00020, partly present)]
(1) 3-Phospho-D-glycerate <=> 3-Phosphonooxypyruvate. 3-Phospho-D-glycerate + NAD+ <=> 3-Phosphonooxypyruvate + NADH + H+ (R01513, EC 1.1.1.95). Catalysed by D-3-phosphoglycerate dehydrogenase / 2-oxoglutarate reductase: serA (FOF60_16275).
(2) 3-Phosphonooxypyruvate <=> O-Phospho-L-serine. O-Phospho-L-serine + 2-Oxoglutarate <=> 3-Phosphonooxypyruvate + L-Glutamate (R04173, EC 2.6.1.52). Catalysed by phosphoserine aminotransferase: serC (FOF60_05965).
(3) O-Phospho-L-serine => L-Serine. Reaction R00582. No gene is listed for this step.

[Further reactions]
* Glycine <=> L-Serine. 5,10-Methylenetetrahydrofolate + Glycine + H2O <=> Tetrahydrofolate + L-Serine (R00945, EC 2.1.2.1). Catalysed by glycine hydroxymethyltransferase: FOF60_23325.
* L-Serine => Pyruvate. L-Serine <=> Pyruvate + Ammonia (R00220, EC 4.3.1.17, 4.3.1.19). Catalysed by L-serine dehydratase: sdaAB (FOF60_03875), sdaAA (FOF60_03880); threonine dehydratase: ilvA (FOF60_02905), ilvA (FOF60_03005), ilvA (FOF60_15480).
* L-Cystathionine <=> L-Cysteine. L-Cystathionine + H2O <=> L-Cysteine + Ammonia + 2-Oxobutanoate (R01001, EC 4.4.1.1). Catalysed by cystathionine gamma-lyase / homocysteine desulfhydrase: FOF60_09740.
* L-Threonine <=> Glycine. L-Threonine <=> Glycine + Acetaldehyde (R00751, EC 4.1.2.48). Catalysed by threonine aldolase: ltaE (FOF60_14260).
* Glycine <=> L-2-Amino-3-oxobutanoic acid. Acetyl-CoA + Glycine <=> CoA + L-2-Amino-3-oxobutanoic acid (R00371, EC 2.3.1.29). Catalysed by glycine C-acetyltransferase: FOF60_13230.
* Glycine <=> L-Allothreonine. L-Allothreonine <=> Glycine + Acetaldehyde (R06171, EC 4.1.2.48). Catalysed by threonine aldolase: ltaE.
* L-Threonine => 2-Oxobutanoate. L-Threonine <=> 2-Oxobutanoate + Ammonia (R00996, EC 4.3.1.19). Catalysed by threonine dehydratase: ilvA.
* L-Serine <=> D-Serine (R00589, EC 5.1.1.10). Catalysed by amino-acid racemase: FOF60_13685.
* L-Serine => Phosphatidylserine. CDP-diacylglycerol + L-Serine <=> CMP + Phosphatidylserine (R01800, EC 2.7.8.8). Catalysed by CDP-diacylglycerol---serine O-phosphatidyltransferase: pssA (FOF60_13495), pssA (FOF60_17585).
* L-Serine => L-Tryptophan. L-Serine + Indoleglycerol phosphate <=> L-Tryptophan + D-Glyceraldehyde 3-phosphate + H2O (R02722, EC 4.2.1.20). Catalysed by tryptophan synthase alpha chain: trpA (FOF60_15000); tryptophan synthase beta chain: trpB (FOF60_15005).
* D-Glycerate => 2-Phospho-D-glycerate. D-Glycerate + ATP <=> 2-Phospho-D-glycerate + ADP (R08572, EC 2.7.1.165). Catalysed by glycerate 2-kinase: FOF60_13070.
* 2-Phospho-D-glycerate <=> 3-Phospho-D-glycerate (R01518, EC 5.4.2.11, 5.4.2.12). Catalysed by 2,3-bisphosphoglycerate-dependent phosphoglycerate mutase: FOF60_04800, FOF60_09815, FOF60_16610; 2,3-bisphosphoglycerate-independent phosphoglycerate mutase: gpmI (FOF60_21225).

[Modules complete in this genome]
* Threonine biosynthesis, aspartate => homoserine => threonine (M00018)
* Glycine cleavage system (M00621)
